Organism: Brachypodium distachyon
Source: BrachypodiumCyc table of 20230103 (computationally predicted pathway/genome database)

Reaction steps:
1. α-linolenate + NADPH + dioxygen + H+ => (9Z,12Z)-15,16-epoxyoctadeca-9,12-dienoate + NADP+ + H2O (EC 1.14.13)
   enzyme: linolenate epoxidase, encoded by Bradi1g17130, Bradi1g32810, Bradi1g56986, Bradi2g42840, Bradi3g06780, Bradi3g17090, Bradi3g30510, Bradi4g41660, Bradi4g41690, Bradi5g09120, Bradi5g23350
2. (9Z,12Z)-15,16-epoxyoctadeca-9,12-dienoate + H2O => (9Z,12Z)-15,16-dihydroxyoctadeca-9,12-dienoate (EC 3.3.2.10)
   no enzyme is linked to this step in the database
3. α-linolenate + dioxygen + NADPH + H+ => (12Z,15Z)-9,10-epoxyoctadeca-12,15-dienoate + NADP+ + H2O (EC 1.14.13)
   enzyme: linolenate epoxidase, encoded by Bradi1g17130, Bradi1g32810, Bradi1g56986, Bradi2g42840, Bradi3g06780, Bradi3g17090, Bradi3g30510, Bradi4g41660, Bradi4g41690, Bradi5g09120, Bradi5g23350
4. (12Z,15Z)-9,10-epoxyoctadeca-12,15-dienoate + H2O => (12Z,15Z)-9,10-dihydroxyoctadeca-12,15-dienoate (EC 3.3.2.10)
   no enzyme is linked to this step in the database
5. α-linolenate + dioxygen + NADPH + H+ => (9Z,15Z)-12,13-epoxy-octadeca-9,15-dienoate + NADP+ + H2O (EC 1.14.13)
   enzyme: linolenate epoxidase, encoded by Bradi1g17130, Bradi1g32810, Bradi1g56986, Bradi2g42840, Bradi3g06780, Bradi3g17090, Bradi3g30510, Bradi4g41660, Bradi4g41690, Bradi5g09120, Bradi5g23350
6. (9Z,15Z)-12,13-epoxy-octadeca-9,15-dienoate + H2O => (9Z,15Z)-12,13-dihydroxyoctadeca-9,15-dienoate (EC 3.3.2.10)
   no enzyme is linked to this step in the database
7. a [glycerolipid]-linoleate + 2 ferrocytochrome b5 + dioxygen + 2 H+ => a [glycerolipid]-vernolate + 2 ferricytochrome b5 + H2O (EC 1.14.18)
   enzyme: linoleate 12-epoxygenase, encoded by Bradi1g17130, Bradi1g32810, Bradi1g56986, Bradi2g42840, Bradi3g06780, Bradi3g17090, Bradi3g30510, Bradi4g41660, Bradi4g41690, Bradi5g09120, Bradi5g23350
8. vernolate + NADPH + dioxygen + H+ => 9,10-12,13-diepoxyoctadecanoate + NADP+ + H2O (EC 1.14.13)
   enzyme: vernolate expoxidase, encoded by Bradi1g17130, Bradi1g32810, Bradi1g56986, Bradi2g42840, Bradi3g06780, Bradi3g17090, Bradi3g30510, Bradi4g41660, Bradi4g41690, Bradi5g09120, Bradi5g23350
9. vernolate + H2O => (9Z)-12,13-dihydroxyoctadeca-9-enoate (EC 3.3.2.10)
   no enzyme is linked to this step in the database
10. (9Z)-12,13-dihydroxyoctadeca-9-enoate + dioxygen + NADPH + H+ => (9Z)-12,13,17-trihydroxyoctadeca-9-enoate + NADP+ + H2O (EC 1.14.13)
   no enzyme is linked to this step in the database
11. oleate + NADPH + dioxygen + H+ => 9,10-epoxystearate + NADP+ + H2O (EC 1.14.13)
   enzyme: oleate epoxidase, encoded by Bradi1g17130, Bradi1g32810, Bradi1g56986, Bradi2g42840, Bradi3g06780, Bradi3g17090, Bradi3g30510, Bradi4g41660, Bradi4g41690, Bradi5g09120, Bradi5g23350

Genes (11): Bradi1g17130, Bradi1g32810, Bradi1g56986, Bradi2g42840, Bradi3g06780, Bradi3g17090, Bradi3g30510, Bradi4g41660, Bradi4g41690, Bradi5g09120, Bradi5g23350

This is the pathway poly-hydroxy fatty acids biosynthesis

Identifier: PWY-6710
Synonyms: free fatty acid epoxidation via a P450
Pathway class: Hydroxylated Fatty Acid Biosynthesis
Linked pathways: 9,10-epoxystearate -> cutin biosynthesis
Evidence in the reference record: experimental
References: PMID 19120447

Summary (from the reference record of this pathway):
An Arabidopsis cytochrome P450, CYP77A4, was shown to catalyze expoxidation of free fatty acids, the first one of its kind characterized in plants [PMID 19120447]. The epoxides can be further metabolized by epoxide hydrolases and fatty acid hydroxylases to diols and poly-hydroxy fatty acids. Some of the derived metabolites are cutin monomers, i.e. 18-hydroxy-9,10-epoxystearate (see cutin biosynthesis), some others have antifungal properties possibly involved in plant defense, i.e. 12,13,17-trihydroxyoctadeca-9-enoate.
